Starch and sucrose metabolism - Hyalella azteca
KEGG pathway hazt00500
Organism: Hyalella azteca (Eukaryotes > Animals > other Arthropods > Crustaceans)
Derived from the reference map by orthology, which does not show that the pathway is active here.
Class: Metabolism > Carbohydrate metabolism

## Glycogen biosynthesis, glucose-1P => glycogen/starch (module M00854, complete in this genome)
Step 1: D-Glucose 1-phosphate => UDP-glucose. UTP + D-Glucose 1-phosphate <=> Diphosphate + UDP-glucose (R00289, EC 2.7.7.9). Catalysed by UTP--glucose-1-phosphate uridylyltransferase: UGP (108682843).
Step 2: UDP-glucose => Amylose. UDP-glucose + Amylose <=> UDP + Amylose (R00292, EC 2.4.1.11). Catalysed by glycogen synthase: GlyS (108672742); glycogenin: Gyg (108678095).
Step 3: From the substrate of step 1: D-Glucose 1-phosphate => ADP-glucose. Reaction R00948. No gene is listed for this step.
Step 4: ADP-glucose => Amylose. Reaction R02421. No gene is listed for this step.
Step 5: Amylose <=> Starch (R02110, EC 2.4.1.18). Catalysed by 1,4-alpha-glucan branching enzyme: AGBE (108682890).

## Glycogen degradation, glycogen => glucose-6P (module M00855, complete in this genome)
Step 1: Starch => D-Glucose 1-phosphate. Starch + Orthophosphate <=> Amylose + D-Glucose 1-phosphate (R02111, EC 2.4.1.1). Catalysed by glycogen phosphorylase: 108668160; glycogen debranching enzyme: 108669760.
Step 2: D-Glucose 1-phosphate <=> D-Glucose 6-phosphate (R08639, EC 5.4.2.2). Catalysed by phosphoglucomutase: Pgm1 (108665519).

## Further reactions
  D-Glucose => D-Glucose 6-phosphate. ATP + D-Glucose <=> ADP + D-Glucose 6-phosphate (R00299, EC 2.7.1.1). Catalysed by hexokinase: Hex-A (108670729), 108680473.
  D-Glucose 6-phosphate => D-Glucose. D-Glucose 6-phosphate + H2O <=> D-Glucose + Orthophosphate (R00303, EC 3.1.3.9). Catalysed by glucose-6-phosphatase: 108677549, 108677550, G6P (108681829).
  alpha,alpha-Trehalose => D-Glucose. alpha,alpha-Trehalose + H2O <=> 2 D-Glucose (R00010, EC 3.2.1.28). Catalysed by alpha,alpha-trehalase: 108676902, 108683251.
  D-Glucose 6-phosphate <=> D-Fructose 6-phosphate (R00771, EC 5.3.1.9). Catalysed by glucose-6-phosphate isomerase: Pgi (108679463).
  UDP-glucose + D-Glucose 6-phosphate => alpha,alpha'-Trehalose 6-phosphate. UDP-glucose + alpha-D-Glucose 6-phosphate <=> UDP + alpha,alpha'-Trehalose 6-phosphate (R02737, EC 2.4.1.15). Catalysed by trehalose 6-phosphate synthase/phosphatase: 108665537, 108665540, 108665541.
  alpha,alpha'-Trehalose 6-phosphate => alpha,alpha-Trehalose. alpha,alpha'-Trehalose 6-phosphate + H2O <=> alpha,alpha-Trehalose + Orthophosphate (R02778, EC 3.1.3.12). Catalysed by trehalose 6-phosphate synthase/phosphatase: 108665537, 108665540, 108665541.
  Cellulose => Cellobiose. Cellulose + H2O <=> Cellulose + Cellobiose (R02886, EC 3.2.1.91). Catalysed by cellulose 1,4-beta-cellobiosidase: 108671657, 108682444, 108682445, 108682446, 108682447, 108682452, 108682453.
  Cellodextrin <=> Cellobiose (R11308, EC 3.2.1.91). Catalysed by cellulose 1,4-beta-cellobiosidase: 108671657, 108682444, 108682445, 108682446, 108682447, 108682452, 108682453.
  Starch => D-Glucose. Starch + H2O <=> D-Glucose + Starch (R01790, EC 3.2.1.3). Catalysed by maltase-glucoamylase: 108668459.
  Starch <=> Dextrin + Maltose (R02112, EC 3.2.1.1). Catalysed by alpha-amylase: 108672490, 108672502, 108673702, 108674771.
  Maltose => D-Glucose. Maltose + H2O <=> 2 D-Glucose (R00028, EC 3.2.1.20). Catalysed by alpha-glucosidase: 108665628, 108675949, 108679484; maltase-glucoamylase: 108668459; lysosomal alpha-glucosidase: 108672861, 108676913, 108679476.
  Dextrin => D-Glucose. Dextrin + H2O <=> D-Glucose + Dextrin (R01791, EC 3.2.1.3). Catalysed by maltase-glucoamylase: 108668459.
  Maltodextrin => Maltose. Maltodextrin + H2O <=> Maltose (R11262, EC 3.2.1.1). Catalysed by alpha-amylase: 108672490, 108672502, 108673702, 108674771.
  UDP-glucose => D-Glucose 1-phosphate. UDP-glucose + H2O <=> UMP + D-Glucose 1-phosphate (R00287, EC 3.6.1.9). Catalysed by ectonucleotide pyrophosphatase/phosphodiesterase family member 1/3: 108668951, 108679668, 108681778.
  Sucrose => D-Glucose + D-Fructose. Sucrose + H2O <=> D-Fructose + D-Glucose (R00801, EC 3.2.1.20). Catalysed by alpha-glucosidase: 108665628, 108675949, 108679484; maltase-glucoamylase: 108668459; lysosomal alpha-glucosidase: 108672861, 108676913, 108679476.
  D-Fructose => D-Fructose 6-phosphate. ATP + D-Fructose <=> ADP + D-Fructose 6-phosphate (R00760, EC 2.7.1.1). Catalysed by hexokinase: Hex-A, 108680473.

## Other genes on the map
  Pgm2a (108671769): phosphoglucomutase-2 [K15779; EC 5.4.2.2, 5.4.2.7]

## Modules complete in this genome
  Glycogen degradation, glycogen => glucose-6P (M00855)
  Glycogen biosynthesis, glucose-1P => glycogen/starch (M00854)
